Organism: Falsigemmobacter intermedius. Proteins placed by automatic annotation (unreviewed entries).

Sub-pathway: CoA from (R)-pantothenate
Step 1 of 5: pantothenate kinase (EC 2.7.1.33). Genes: coaX (EP867_08500, A0A3S3YDV6)
  (R)-pantothenate + ATP = (R)-4'-phosphopantothenate + ADP + H(+) [RHEA:16373]
Step 3 of 5: phosphopantothenoylcysteine decarboxylase (EC 4.1.1.36); phosphopantothenate--cysteine ligase (CTP) (EC 6.3.2.5). Genes: coaBC (EP867_04050, A0A3S3UHD0)
  N-[(R)-4-phosphopantothenoyl]-L-cysteine + H(+) = (R)-4'-phosphopantetheine + CO2 [RHEA:16793]
  (R)-4'-phosphopantothenate + L-cysteine + CTP = N-[(R)-4-phosphopantothenoyl]-L-cysteine + CMP + diphosphate + H(+) [RHEA:19397]
Step 4 of 5: pantetheine-phosphate adenylyltransferase (EC 2.7.7.3). Genes: coaD (EP867_14140, A0A3S3U8R4)
  (R)-4'-phosphopantetheine + ATP + H(+) = 3'-dephospho-CoA + diphosphate [RHEA:19801]
Step 5 of 5: dephospho-CoA kinase (EC 2.7.1.24). Genes: coaE (EP867_00770, A0A3S3UG84)
  3'-dephospho-CoA + ATP = ADP + CoA + H(+) [RHEA:18245]

Pathway: coenzyme A biosynthesis (cofactor biosynthesis) in Falsigemmobacter intermedius.
